# Cellular respiration > oxidative phosphorylation > NADH dehydrogenase complex > non-core modules > beta subcomplex > component NDUFB11

Organism: Tarenaya hassleriana
Source: MapMan bin assignment (PLAZA 5.0)

Genes assigned to this bin (2):
- THA.LOC104802364
- THA.LOC104819088

Identifier: 2.4.1.4.2.9
Parent bin: Cellular respiration > oxidative phosphorylation > NADH dehydrogenase complex > non-core modules > beta subcomplex
